1288410.14 (emmamglass/ProbioticsAndWomensHealth): Phenylpropanoid biosynthesis
Organism: Pseudomonas guariconensis
3 reactions and 4 genes.
The model file names no subsystems; reactions are grouped by the subsystem or pathway that their identifiers have in BiGG, VMH, KEGG or MetaCyc, so a group may be only a fragment of its pathway.
Gene identifiers with a prefix, such as pen:PSEEN4339, appear to be sequence matches in KEGG and can belong to other species.

- beta-D-Glucosyl-2-coumarinate + H2O ⇌ 2-Coumarinate + beta-D-Glucose in the cytosol. Beta-D-Glucosyl-2-Coumarinate Glucohydrolase (EC 3.2.1.21), encoded by pen:PSEEN4339 or now:GBF35_11770 or noa:BKM31_32915.
- 4-Coumarate + H+ → 4-Vinylphenol + CO2 in the cytosol. phenylacrylic acid decarboxylase (EC 4.1.1.-), encoded by ppt:PPS_0544.
- Caffeate + H+ → 3,4-Dihydroxystyrene + CO2 in the cytosol. rxn02415 (EC 4.1.1.-), encoded by ppt:PPS_0544.

Genes: pen:PSEEN4339, now:GBF35_11770, noa:BKM31_32915, ppt:PPS_0544